Protoheme biosynthesis in Apibacter adventoris

Class: Porphyrin-containing compound metabolism. Proteins placed by automatic annotation (unreviewed entries).

Sub-pathway: protoheme from protoporphyrin-IX
Step 1 of 1: protoporphyrin ferrochelatase (EC 4.98.1.1); coproporphyrin ferrochelatase (EC 4.99.1.9). Genes: hemH (C4S77_00840, A0A2S8AGB1)
  heme b + 2 H(+) = protoporphyrin IX + Fe(2+) [RHEA:22584]
  Fe-coproporphyrin III + 2 H(+) = coproporphyrin III + Fe(2+) [RHEA:49572]
